Pyridoxine 5'-phosphate biosynthesis in Kaistella haifensis DSM 19056

Class: Cofactor biosynthesis. Proteins placed by automatic annotation (unreviewed entries).

Sub-pathway: pyridoxine 5'-phosphate from D-erythrose 4-phosphate
Step 3 of 5: phosphoserine transaminase (EC 2.6.1.52). Genes: serC (AP75_13050, A0A246B6T9)
  O-phospho-L-serine + 2-oxoglutarate = 3-phosphooxypyruvate + L-glutamate [RHEA:14329]
  4-(phosphooxy)-L-threonine + 2-oxoglutarate = (R)-3-hydroxy-2-oxo-4-phosphooxybutanoate + L-glutamate [RHEA:16573]
Step 5 of 5: pyridoxine 5'-phosphate synthase (EC 2.6.99.2). Genes: pdxJ (AP75_08760, A0A246B8Z8)
  3-amino-2-oxopropyl phosphate + 1-deoxy-D-xylulose 5-phosphate = pyridoxine 5'-phosphate + phosphate + 2 H2O + H(+) [RHEA:15265]
